Peinf101Scf03896g00005 targets
Petunia inflata, PlantRegMap

Method: promoter scan with the factor's binding motif, no further support

Genes with the motif in their promoter (327):
Peinf101Scf01482g13018, Peinf101Scf07577g00013, Peinf101Scf17090g00004, Peinf101Scf00073g05005, Peinf101Scf00716t07001, Peinf101Scf04017g01046, Peinf101Scf01186g00022, Peinf101Scf00015g08029, Peinf101Scf00661g05025, Peinf101Scf00782g01043, Peinf101Scf00162g01002, Peinf101Scf00288g10002, Peinf101Scf01317g05004, Peinf101Scf00049g01008, Peinf101Scf05621g00005, Peinf101Scf03000g00021, Peinf101Scf01044g03023, Peinf101Scf01775g07011, Peinf101Scf02569g02017, Peinf101Scf03422g00032, Peinf101Scf00056g18002, Peinf101Scf04356g00019, Peinf101Scf00178g11013, Peinf101Scf01509g00007, Peinf101Scf05374g00003,
Peinf101Scf00395g06049, Peinf101Scf01044g02029, Peinf101Scf00321g05018, Peinf101Scf02367g00008, Peinf101Scf00692g15013, Peinf101Scf01079g00005, Peinf101Scf04304g00020, Peinf101Scf01142g06005, Peinf101Scf00032g23027, Peinf101Scf00295g07019, Peinf101Scf01464g00009, Peinf101Scf00055g10004, Peinf101Scf01985g03018, Peinf101Scf00822g04009, Peinf101Scf00784g03009, Peinf101Scf01642g00014, Peinf101Scf00936g00001, Peinf101Scf00405g18020, Peinf101Scf00128g01005, Peinf101Scf00523g02037, Peinf101Scf00866g01025, Peinf101Scf01464g00023, Peinf101Scf02109g00004, Peinf101Scf00756g03008, Peinf101Scf04944g00017,
Peinf101Scf00437g02025, Peinf101Scf00921g04006, Peinf101Scf00652g13014, Peinf101Ctg13733144g00001, Peinf101Scf00173g01007, Peinf101Scf00241g02002, Peinf101Scf00594g22008, Peinf101Scf00148g04003, Peinf101Scf11740g00003, Peinf101Scf01536g00010, Peinf101Scf00146g16032, Peinf101Scf00734g12029, Peinf101Scf02252g00004, Peinf101Scf01318g10005, Peinf101Scf00614g01016, Peinf101Scf02107g00019, Peinf101Scf14002g00004, Peinf101Scf02368g00001, Peinf101Scf00197g14009, Peinf101Scf00102g26019, Peinf101Scf00138g04040, Peinf101Scf00928g02003, Peinf101Scf00416g01014, Peinf101Ctg13782972g00004, Peinf101Scf00650g03003,
Peinf101Scf00029g02017, Peinf101Scf00078g06033, Peinf101Scf01192g06048, Peinf101Scf00883g13004, Peinf101Scf01737g02005, Peinf101Scf01520g01024, Peinf101Scf00116g07014, Peinf101Scf00500g18024, Peinf101Scf01210g01006, Peinf101Scf02569g00004, Peinf101Scf00906g10006, Peinf101Scf02107g02040, Peinf101Scf00590g07005, Peinf101Scf00610g08008, Peinf101Ctg13018985g00001, Peinf101Scf00876g08006, Peinf101Scf00146g14037, Peinf101Scf01605g04002, Peinf101Scf00990g02036, Peinf101Scf00146g05017, Peinf101Scf00405g19021, Peinf101Scf00755g06003, Peinf101Scf00084g06002, Peinf101Scf00007g06012, Peinf101Scf00056g13013,
Peinf101Scf00049t16012, Peinf101Scf03891g00004, Peinf101Scf00121g14029, Peinf101Scf02502g02027, Peinf101Scf01208g03006, Peinf101Scf02191g01054, Peinf101Scf00237g04007, Peinf101Scf00140g12015, Peinf101Scf01142g09033, Peinf101Scf00866g01019, Peinf101Scf00423g08011, Peinf101Scf00118g07016, Peinf101Scf01186g02008, Peinf101Scf00395g02042, Peinf101Scf01142g10078, Peinf101Scf00224g07002, Peinf101Scf00476g08020, Peinf101Scf01317g03038, Peinf101Scf01565g01011, Peinf101Scf00367g00013, Peinf101Scf00461g04025, Peinf101Scf12523g00004, Peinf101Scf00032g05003, Peinf101Scf01605g08007, Peinf101Scf01889g15003,
Peinf101Scf00866g01024, Peinf101Scf01402g03039, Peinf101Scf01043t06001, Peinf101Scf01889g17042, Peinf101Scf01317g10024, Peinf101Scf01192g04012, Peinf101Scf00190g01013, Peinf101Scf01317g02020, Peinf101Scf02757g01039, Peinf101Scf17161g00001, Peinf101Scf07426g00005, Peinf101Scf01475g02003, Peinf101Scf00458g02011, Peinf101Scf02382g06025, Peinf101Scf00411g00019, Peinf101Scf01338g00010, Peinf101Scf00889g14040, Peinf101Scf02246g02027, Peinf101Scf00675g05010, Peinf101Scf01402g02001, Peinf101Scf00174g08028, Peinf101Scf00235g14017, Peinf101Scf00506g07003, Peinf101Scf00055g18001, Peinf101Scf01401g01027,
Peinf101Scf00994g03007, Peinf101Scf00957g01010, Peinf101Scf00001t26003, Peinf101Scf00001g18011, Peinf101Scf00990g02033, Peinf101Scf00443g09010, Peinf101Scf00527g11001, Peinf101Scf00639g02004, Peinf101Scf00870g00011, Peinf101Scf01464g00024, Peinf101Scf00650g21003, Peinf101Scf00468g02015, Peinf101Scf00916g00002, Peinf101Scf00180g02033, Peinf101Scf00229g00010, Peinf101Scf00779g00022, Peinf101Scf00665g06026, Peinf101Scf02503g00002, Peinf101Scf00087g08003, Peinf101Scf00413g02017, Peinf101Scf00235g14014, Peinf101Scf01016g07009, Peinf101Scf02263g03019, Peinf101Scf00199g10006, Peinf101Scf00778g17004,
Peinf101Scf00716g01018, Peinf101Scf00142g08009, Peinf101Scf00793g05004, Peinf101Scf20573g00006, Peinf101Scf00797g02006, Peinf101Scf02137t00001, Peinf101Scf01889g04032, Peinf101Scf00876g15016, Peinf101Scf03596g00021, Peinf101Scf07153t00001, Peinf101Scf00621g00016, Peinf101Scf00645g14010, Peinf101Scf01360g01010, Peinf101Scf01034g02005, Peinf101Scf02627g00008, Peinf101Scf01730g00035, Peinf101Scf01720g05002, Peinf101Scf01611g03006, Peinf101Scf01241t01001, Peinf101Scf00889g09017, Peinf101Scf00039g14008, Peinf101Scf00217g01004, Peinf101Scf01666t02001, Peinf101Scf00180g02025, Peinf101Scf01738g07005,
Peinf101Scf00500g05021, Peinf101Scf01226g01047, Peinf101Scf02805g00017, Peinf101Scf00554g05019, Peinf101Scf00211g05034, Peinf101Scf01468g08031, Peinf101Scf02576g00031, Peinf101Scf00001g26021, Peinf101Scf00067g05002, Peinf101Scf00650g11052, Peinf101Scf00276g10006, Peinf101Scf00435g01024, Peinf101Scf01482g06029, Peinf101Scf00511g01009, Peinf101Scf01705g00017, Peinf101Scf00395g05037, Peinf101Scf00099g01003, Peinf101Scf01031g00005, Peinf101Scf00888g06005, Peinf101Ctg13772564g00002, Peinf101Scf01074g00049, Peinf101Scf00035g06015, Peinf101Scf00771g07003, Peinf101Scf00261g05025, Peinf101Scf01482g00034,
Peinf101Scf01817g00006, Peinf101Scf00058g04010, Peinf101Scf00330g10042, Peinf101Scf00457g26011, Peinf101Scf00254g06001, Peinf101Scf00879g03009, Peinf101Scf01046g07008, Peinf101Scf18760g00001, Peinf101Scf00623g05010, Peinf101Scf03618g00004, Peinf101Scf00476g19018, Peinf101Scf00260g12012, Peinf101Scf00959g00016, Peinf101Scf00890g01001, Peinf101Scf00181g08016, Peinf101Scf00444g00012, Peinf101Scf02757g03026, Peinf101Scf01688g02038, Peinf101Scf05096g00022, Peinf101Scf00258g04021, Peinf101Scf03025g00023, Peinf101Scf00107g08019, Peinf101Scf03029g02019, Peinf101Scf05304g00007, Peinf101Scf01241g04004,
Peinf101Scf00028g05011, Peinf101Scf00756g04005, Peinf101Scf00999g03037, Peinf101Scf00160g20006, Peinf101Scf04120g00010, Peinf101Scf00140g04004, Peinf101Scf10978g00002, Peinf101Scf02652g00046, Peinf101Scf01202g05007, Peinf101Scf01514g01008, Peinf101Scf01369g02009, Peinf101Ctg13311698g00004, Peinf101Scf00674g00006, Peinf101Scf02382g09094, Peinf101Scf00848g07002, Peinf101Scf01784g02024, Peinf101Scf00364g03010, Peinf101Scf02466g00001, Peinf101Scf00723g06018, Peinf101Scf11271g00006, Peinf101Scf00578g02004, Peinf101Scf02687g00040, Peinf101Scf00436g00011, Peinf101Scf00019g02022, Peinf101Scf00650g21036,
Peinf101Scf00848g00009, Peinf101Scf06778g00007, Peinf101Scf00476g09009, Peinf101Scf00132g14004, Peinf101Scf00671g04019, Peinf101Scf00713g09017, Peinf101Scf00674g03003, Peinf101Scf00014g10009, Peinf101Scf08518g00011, Peinf101Scf00295g07018, Peinf101Scf01687g00025, Peinf101Scf00049g02040, Peinf101Scf01186g04024, Peinf101Scf01254g05003, Peinf101Scf01820g02003, Peinf101Scf03303g00011, Peinf101Scf00172g04022, Peinf101Scf00586g10002, Peinf101Scf02382g00009, Peinf101Scf00085t20001, Peinf101Scf00505t02001, Peinf101Scf00994t05001, Peinf101Scf00376g01015, Peinf101Scf01579g02011, Peinf101Scf00113t07001,
Peinf101Scf00480g03002, Peinf101Scf00015g09024, Peinf101Scf00001g29006, Peinf101Ctg13572262g00004, Peinf101Scf00146g07017, Peinf101Scf00077g09032, Peinf101Scf03371g00020, Peinf101Scf00384g07016, Peinf101Scf00336g08022, Peinf101Scf00543g09008, Peinf101Scf00890g09022, Peinf101Scf00152g00002, Peinf101Scf00191g11016, Peinf101Scf10576t00001, Peinf101Scf00647g09010, Peinf101Scf00872g13015, Peinf101Scf02352g00024, Peinf101Scf00590g21026, Peinf101Scf00476g06034, Peinf101Scf01889g15037, Peinf101Scf00650g11049, Peinf101Scf04025g00030, Peinf101Scf01347g00025, Peinf101Scf00011g07006, Peinf101Scf03315g00014,
Peinf101Scf00366g01019, Peinf101Scf02496g00003
